Organism: Granulosicoccus antarcticus IMCC3135. Proteins placed by automatic annotation (unreviewed entries).

Sub-pathway: L-glutamate from L-proline
Step 2 of 2: L-glutamate gamma-semialdehyde dehydrogenase (EC 1.2.1.88); proline dehydrogenase (EC 1.5.5.2). Genes: putA_1 (IMCC3135_02445, A0A2Z2NH37), putA_2 (IMCC3135_12345, A0A2Z2NXT1)
  L-glutamate 5-semialdehyde + NAD(+) + H2O = L-glutamate + NADH + 2 H(+) [RHEA:30235]
  L-proline + a quinone = (S)-1-pyrroline-5-carboxylate + a quinol + H(+) [RHEA:23784]

Pathway: L-proline degradation into L-glutamate (amino-acid degradation) in Granulosicoccus antarcticus IMCC3135.
